# Lipid metabolism > lipid degradation > phospholipase activities > phospholipase D activities > phospholipase D (PLD-alpha)

Organism: Vanilla planifolia
Source: MapMan bin assignment (PLAZA 5.0)

Genes assigned to this bin (3):
- HPP92_008765
- HPP92_010343
- HPP92_019940

Identifier: 5.7.2.4.1
Parent bin: Lipid metabolism > lipid degradation > phospholipase activities > phospholipase D activities
